Organism: Egicoccus halophilus EGI 80432, genome GCF_004300825.1 (Actinomycetota); 17 of 20 orthologous groups of one pathway present.

- PurF, Glutamine phosphoribosylpyrophosphate amidotransferase (COG0034; EC 2.4.2.14): ELR47_RS02535 (WP_205745409.1, 560 aa)
- PurD, Phosphoribosylamine-glycine ligase (COG0151; EC 6.3.4.13): ELR47_RS02155 (WP_229730439.1, 424 aa)
- PurN, Folate-dependent phosphoribosylglycinamide formyltransferase (COG0299; EC 2.1.2.2): ELR47_RS16675 (WP_130650913.1, 212 aa)
- PurU, Formyltetrahydrofolate hydrolase (COG0788; EC 3.5.1.10): ELR47_RS15915 (WP_130650774.1, 289 aa)
- PurL1, Phosphoribosylformylglycinamidine (FGAM) synthase, synthetase domain (COG0046; EC 6.3.5.3): ELR47_RS02515 (WP_130648455.1, 759 aa)
- PurL2, Phosphoribosylformylglycinamidine (FGAM) synthase, glutamine amidotransferase domain (COG0047; EC 6.3.5.3): ELR47_RS02500 (WP_130648452.1, 225 aa)
- PurS, Phosphoribosylformylglycinamidine (FGAM) synthase, PurS subunit (COG1828; EC 6.3.5.3): ELR47_RS02490 (WP_130648450.1, 87 aa)
- PurM, Phosphoribosylaminoimidazole (AIR) synthetase (COG0150; EC 6.3.3.1): ELR47_RS00745 (WP_130648150.1, 347 aa)
- PurK, Phosphoribosylaminoimidazole carboxylase (NCAIR synthetase) (COG0026; EC 6.3.4.18): ELR47_RS14265 (WP_130650492.1, 387 aa)
- PurE, Phosphoribosylcarboxyaminoimidazole (NCAIR) mutase (COG0041; EC 5.4.99.18): ELR47_RS14260 (WP_130651408.1, 155 aa)
- PurC, Phosphoribosylaminoimidazole-succinocarboxamide (SAICAR) synthase (COG0152; EC 6.3.2.6): ELR47_RS02250 (WP_130648412.1, 297 aa)
- PurB, Adenylosuccinate lyase (COG0015; EC 4.3.2.2): ELR47_RS14690 (WP_205745285.1, 472 aa), ELR47_RS15855 (WP_130650763.1, 459 aa)
- PurH, Phosphoribosylaminoimidazolecarboxamide formyltransferase (AICAR transformylase) (COG0138; EC 2.1.2.3): ELR47_RS16670 (WP_229730466.1, 517 aa)
- PurA, Adenylosuccinate synthase (COG0104; EC 6.3.4.4): ELR47_RS02150 (WP_130648395.1, 436 aa)
- GuaB, IMP dehydrogenase/GMP reductase (COG0516; EC 1.1.1.205): ELR47_RS07020 (WP_130649243.1, 478 aa), ELR47_RS12120 (WP_130650129.1, 505 aa)
- GuaA1, GMP synthase, glutamine amidotransferase domain (COG0518; EC 6.3.5.2): ELR47_RS03585 (WP_130648640.1, 524 aa), ELR47_RS11795 (WP_130650072.1, 235 aa), ELR47_RS13205 (WP_130650320.1, 245 aa)
- GuaA2, GMP synthase, PP-ATPase domain/subunit (COG0519; EC 6.3.5.2): ELR47_RS03585 (WP_130648640.1, 524 aa)
Not found in this genome: PurT (COG0027), PurP (COG1759), PurO (COG3363)

Pathway or system: Purine biosynthesis.
